Organism: Ovis aries

Receptors in cell-cell communication lists:
- NRXN1: listed by ConnectomeDB2025; inferred from the human pair; PMID 20064387, 20064388, 20519524, 21424692, 30262834
- NRXN2: listed by ConnectomeDB2025; inferred from the human pair; PMID 20519524, 21424692
- NRXN3: listed by ConnectomeDB2025; inferred from the human pair; PMID 20519524

Ligand: LRRTM2